L-isoleucine biosynthesis in Chitinophaga oryziterrae

Class: Amino-acid biosynthesis. Proteins placed by automatic annotation (unreviewed entries).

Sub-pathway: 2-oxobutanoate from L-threonine
Step 1 of 1: threonine ammonia-lyase (EC 4.3.1.19). Genes: ilvA (GO495_10230, A0A6N8J6T8)
  L-threonine = 2-oxobutanoate + NH4(+) [RHEA:22108]

Sub-pathway: L-isoleucine from 2-oxobutanoate
Step 1 of 4: acetolactate synthase (EC 2.2.1.6). Genes: ilvN (GO495_10220, A0A6N8J6Q7), ilvB (GO495_10215, A0A6N8J7P1)
  2 pyruvate + H(+) = (2S)-2-acetolactate + CO2 [RHEA:25249]
Step 3 of 4: dihydroxy-acid dehydratase (EC 4.2.1.9). Genes: ilvD (GO495_05770, A0A6N8J7C3)
  (2R)-2,3-dihydroxy-3-methylbutanoate = 3-methyl-2-oxobutanoate + H2O [RHEA:24809]
  (2R,3R)-2,3-dihydroxy-3-methylpentanoate = (S)-3-methyl-2-oxopentanoate + H2O [RHEA:27694]
Step 3 of 4: dihydroxy-acid dehydratase (EC 4.2.1.9). Genes: ilvD (GO495_10210, A0A6N8J7D0)
  (2R,3R)-2,3-dihydroxy-3-methylpentanoate = (S)-3-methyl-2-oxopentanoate + H2O [RHEA:27694]
  (2R)-2,3-dihydroxy-3-methylbutanoate = 3-methyl-2-oxobutanoate + H2O [RHEA:24809]
Step 4 of 4: branched-chain-amino-acid transaminase (EC 2.6.1.42). Genes: GO495_08375 (A0A6N8J8H8)
  L-leucine + 2-oxoglutarate = 4-methyl-2-oxopentanoate + L-glutamate [RHEA:18321]
  L-valine + 2-oxoglutarate = 3-methyl-2-oxobutanoate + L-glutamate [RHEA:24813]
  L-isoleucine + 2-oxoglutarate = (S)-3-methyl-2-oxopentanoate + L-glutamate [RHEA:24801]
Step 4 of 4: branched-chain-amino-acid transaminase (EC 2.6.1.42). Genes: ilvE (GO495_10205, A0A6N8JA23)
  L-isoleucine + 2-oxoglutarate = (S)-3-methyl-2-oxopentanoate + L-glutamate [RHEA:24801]
  L-leucine + 2-oxoglutarate = 4-methyl-2-oxopentanoate + L-glutamate [RHEA:18321]
  L-valine + 2-oxoglutarate = 3-methyl-2-oxobutanoate + L-glutamate [RHEA:24813]

Not placed at a step:
Other members. Genes: ilvC (GO495_10225, A0A6N8J9H6)
